Protein homeostasis > protein quality control > ER Quality Control (ERQC) machinery > BiP chaperone system > ERdj3B-BiP-SDF2 chaperone complex > component SDF2
Citrus clementina, MapMan bin assignment (PLAZA 5.0)

Identifier: 19.1.1.2.1.3
Parent bin: Protein homeostasis > protein quality control > ER Quality Control (ERQC) machinery > BiP chaperone system > ERdj3B-BiP-SDF2 chaperone complex

Genes assigned to this bin (1):
- LOC18053748 (stromal cell-derived factor 2-like protein)
